# Nicotinate and nicotinamide metabolism - Croceicoccus marinus
KEGG pathway cman00760
Organism: Croceicoccus marinus (Prokaryotes > Bacteria > Alphaproteobacteria > Croceicoccus)
Genes are placed on KEGG's reference pathway by orthology. The organism may not use every step.
Class: Metabolism > Metabolism of cofactors and vitamins

[NAD biosynthesis, aspartate => quinolinate => NAD (module M00115, complete in this genome)]
Step 1: L-Aspartate => Iminoaspartate. L-Aspartate + Oxygen <=> Iminoaspartate + Hydrogen peroxide (R00481, EC 1.4.3.16). Catalysed by L-aspartate oxidase: A9D14_10095.
Step 2: Iminoaspartate => Quinolinate. Quinolinate + 2 H2O + Orthophosphate <=> Iminoaspartate + Glycerone phosphate (R04292, EC 2.5.1.72). Catalysed by quinolinate synthase: A9D14_14210.
Step 3: Quinolinate => Nicotinate D-ribonucleotide. Nicotinate D-ribonucleotide + Diphosphate + CO2 <=> Quinolinate + 5-Phospho-alpha-D-ribose 1-diphosphate (R03348, EC 2.4.2.19). Catalysed by nicotinate-nucleotide pyrophosphorylase (carboxylating): A9D14_13215.
Step 4: Nicotinate D-ribonucleotide <=> Deamino-NAD+. ATP + Nicotinate D-ribonucleotide <=> Diphosphate + Deamino-NAD+ (R03005, EC 2.7.7.18). Catalysed by nicotinate-nucleotide adenylyltransferase: A9D14_13700.
Step 5: Deamino-NAD+ => NAD+. ATP + Deamino-NAD+ + Ammonia <=> AMP + Diphosphate + NAD+ (R00189, EC 6.3.1.5). Catalysed by NAD+ synthase: A9D14_11785. Alternatively: ATP + Deamino-NAD+ + L-Glutamine + H2O <=> AMP + Diphosphate + NAD+ + L-Glutamate (R00257, EC 6.3.5.1). Catalysed by NAD+ synthase (glutamine-hydrolysing): A9D14_07130.

[Further reactions]
* Succinate semialdehyde => Succinate. Succinate semialdehyde + NAD+ + H2O <=> Succinate + NADH + H+ (R00713, EC 1.2.1.16). Catalysed by succinate-semialdehyde dehydrogenase / glutarate-semialdehyde dehydrogenase: gabD (A9D14_16810).
* Succinate semialdehyde => Succinate. Succinate semialdehyde + NADP+ + H2O <=> Succinate + NADPH + H+ (R00714, EC 1.2.1.16, 1.2.1.79). Catalysed by succinate-semialdehyde dehydrogenase / glutarate-semialdehyde dehydrogenase: gabD.
* Nicotinate D-ribonucleotide => Nicotinate D-ribonucleoside. Nicotinate D-ribonucleotide + H2O <=> Nicotinate D-ribonucleoside + Orthophosphate (R03346, EC 3.1.3.5). Catalysed by 5'-nucleotidase: A9D14_12060; 5'/3'-nucleotidase: A9D14_01355.
* Deamino-NAD+ => Nicotinate D-ribonucleotide. Deamino-NAD+ + H2O <=> AMP + Nicotinate D-ribonucleotide (R03004, EC 3.6.1.22, 3.6.1.9). Catalysed by NAD+ diphosphatase: A9D14_10355; nucleoside triphosphate diphosphatase: A9D14_06505.
* NAD+ => Nicotinamide D-ribonucleotide. NAD+ + H2O <=> AMP + Nicotinamide D-ribonucleotide (R00103, EC 3.6.1.22, 3.6.1.9). Catalysed by NAD+ diphosphatase: A9D14_10355; nucleoside triphosphate diphosphatase: A9D14_06505.
* Nicotinamide D-ribonucleotide <=> NAD+. ATP + Nicotinamide D-ribonucleotide <=> Diphosphate + NAD+ (R00137, EC 2.7.7.18). Catalysed by nicotinate-nucleotide adenylyltransferase: A9D14_13700.
* NAD+ => NADP+. ATP + NAD+ <=> ADP + NADP+ (R00104, EC 2.7.1.23). Catalysed by NAD+ kinase: A9D14_04880.
* NAD+ <=> NADP+. NADPH + NAD+ + H+ <=> NADP+ + NADH + H+ (R13176, EC 7.1.1.1). Catalysed by proton-translocating NAD(P)+ transhydrogenase subunit alpha: A9D14_12955, A9D14_12965; proton-translocating NAD(P)+ transhydrogenase subunit beta: A9D14_12950.
* Nicotinamide D-ribonucleotide => Nicotinate D-ribonucleotide. Nicotinamide D-ribonucleotide + H2O <=> Nicotinate D-ribonucleotide + Ammonia (R02322, EC 3.5.1.42). Catalysed by nicotinamide-nucleotide amidase: A9D14_06460, A9D14_07135.
* Nicotinamide D-ribonucleotide => Nicotinamide-beta-riboside. Nicotinamide D-ribonucleotide + H2O <=> Nicotinamide-beta-riboside + Orthophosphate (R02323, EC 3.1.3.5). Catalysed by 5'-nucleotidase: A9D14_12060; 5'/3'-nucleotidase: A9D14_01355.

[Modules complete in this genome]
* NAD biosynthesis, aspartate => quinolinate => NAD (M00115)
